Pathway: Biotin metabolism - Roseomonas mucosa
KEGG pathway rmuc00780
Organism: Roseomonas mucosa (Prokaryotes > Bacteria > Alphaproteobacteria > Roseomonas)
Derived from the reference map by orthology, which does not show that the pathway is active here.
Only part of this genome's gene assignments is listed here.
Class: Metabolism > Metabolism of cofactors and vitamins

Biotin (vitamin H or vitamin B7) is the essential cofactor of biotin-dependent carboxylases, such as pyruvate carboxylase and acetyl-CoA carboxylase. Mammals cannot synthesize biotin, while in bacteria, fungi, and plants it is synthesized from pimelate thioester through different pathways. In E. coli and many organisms, pimelate thioester is derived from malonyl-ACP. The pathway starts with the methylation to malonyl-ACP methyl ester, followed by the fatty acid chain elongation cycle to form pimeloyl-ACP methyl ester, which is then demethylated to form pimeloyl-ACP. Pimeloyl-ACP is converted to biotin through the final four steps in the biotin bicyclic ring assembly, which are conserved among biotin-producing organisms. In B. subtilis, biotin is derived from pimeloyl-ACP formed by oxidative cleavage of long-chain acyl-ACPs. Some bacteria synthesize biotin from pimeloyl-CoA derived from pimelate. Biotin is covalently attached to biotin-dependent carboxylase by biotin protein ligase, also known as holocarboxylase synthase in mammals, to form an active holocarboxylase. After degradation of the biotinylated carboxylase into biocytin, it is further degraded by biotinidase to release free biotin, which is recycled in holocarboxylase synthesis. Biotin is catabolized by beta-oxidation of the valeric acid side chain or oxidation of sulfur in the heterocyclic ring.

## Pimeloyl-ACP biosynthesis, BioC-BioH pathway, malonyl-ACP => pimeloyl-ACP (module M00572, partly present)
1) Malonyl-[acyl-carrier protein] => Malonyl-[acp] methyl ester. Reaction R09543.
2) Malonyl-[acp] methyl ester => 3-Ketoglutaryl-[acp] methyl ester. Malonyl-[acp] methyl ester + Malonyl-[acyl-carrier protein] <=> 3-Ketoglutaryl-[acp] methyl ester + CO2 + Acyl-carrier protein (R10115, EC 2.3.1.179). Catalysed by 3-oxoacyl-[acyl-carrier-protein] synthase II: FOB66_07550, FOB66_07555, fabF (FOB66_13155).
3) 3-Ketoglutaryl-[acp] methyl ester => 3-Hydroxyglutaryl-[acp] methyl ester. 3-Ketoglutaryl-[acp] methyl ester + NADPH + H+ <=> 3-Hydroxyglutaryl-[acp] methyl ester + NADP+ (R10116, EC 1.1.1.100). Catalysed by 3-oxoacyl-[acyl-carrier protein] reductase: FOB66_04200, FOB66_06800, FOB66_11820, fabG (FOB66_13145), FOB66_20480.
4) 3-Hydroxyglutaryl-[acp] methyl ester => Enoylglutaryl-[acp] methyl ester. 3-Hydroxyglutaryl-[acp] methyl ester <=> Enoylglutaryl-[acp] methyl ester + H2O (R10117, EC 4.2.1.59). Catalysed by 3-hydroxyacyl-[acyl-carrier-protein] dehydratase: FOB66_07560, fabZ (FOB66_12135).
5) Enoylglutaryl-[acp] methyl ester => Glutaryl-[acp] methyl ester. Enoylglutaryl-[acp] methyl ester + NADPH + H+ <=> Glutaryl-[acp] methyl ester + NADP+ (R10118, EC 1.3.1.10). Catalysed by enoyl-[acyl-carrier protein] reductase I: fabI (FOB66_09355), fabI (FOB66_20645).
6) Glutaryl-[acp] methyl ester => 3-Ketopimeloyl-[acp] methyl ester. Glutaryl-[acp] methyl ester + Malonyl-[acyl-carrier protein] <=> 3-Ketopimeloyl-[acp] methyl ester + CO2 + Acyl-carrier protein (R10119, EC 2.3.1.179). Catalysed by 3-oxoacyl-[acyl-carrier-protein] synthase II: FOB66_07550, FOB66_07555, fabF.
7) 3-Ketopimeloyl-[acp] methyl ester => 3-Hydroxypimeloyl-[acp] methyl ester. 3-Ketopimeloyl-[acp] methyl ester + NADPH + H+ <=> 3-Hydroxypimeloyl-[acp] methyl ester + NADP+ (R10120, EC 1.1.1.100). Catalysed by 3-oxoacyl-[acyl-carrier protein] reductase: FOB66_04200, FOB66_06800, FOB66_11820, fabG, FOB66_20480.
8) 3-Hydroxypimeloyl-[acp] methyl ester => Enoylpimeloyl-[acp] methyl ester. 3-Hydroxypimeloyl-[acp] methyl ester <=> Enoylpimeloyl-[acp] methyl ester + H2O (R10121, EC 4.2.1.59). Catalysed by 3-hydroxyacyl-[acyl-carrier-protein] dehydratase: FOB66_07560, fabZ.
9) Enoylpimeloyl-[acp] methyl ester => Pimeloyl-[acyl-carrier protein] methyl ester. Enoylpimeloyl-[acp] methyl ester + NADPH + H+ <=> Pimeloyl-[acyl-carrier protein] methyl ester + NADP+ (R10122, EC 1.3.1.10). Catalysed by enoyl-[acyl-carrier protein] reductase I: fabI.
10) Pimeloyl-[acyl-carrier protein] methyl ester => Pimeloyl-[acyl-carrier protein]. Reaction R09725.

## Further reactions
- Pimeloyl-[acyl-carrier protein] => 8-Amino-7-oxononanoate. Pimeloyl-[acyl-carrier protein] + L-Alanine <=> 8-Amino-7-oxononanoate + Acyl-carrier protein + CO2 (R10124, EC 2.3.1.47). Catalysed by 8-amino-7-oxononanoate synthase: FOB66_02580, FOB66_18550.
- Pimeloyl-CoA => 8-Amino-7-oxononanoate. Pimeloyl-CoA + L-Alanine <=> 8-Amino-7-oxononanoate + CoA + CO2 (R03210, EC 2.3.1.47). Catalysed by 8-amino-7-oxononanoate synthase: FOB66_02580, FOB66_18550.
- Biotin => Biotinyl-5'-AMP. ATP + Biotin <=> Diphosphate + Biotinyl-5'-AMP (R01074, EC 6.3.4.15). Catalysed by BirA family transcriptional regulator, biotin operon repressor / biotin---[acetyl-CoA-carboxylase] ligase: FOB66_12260.
- Biotinyl-5'-AMP => Holo-[carboxylase]. Biotinyl-5'-AMP + Apo-[carboxylase] <=> AMP + Holo-[carboxylase] (R05145, EC 6.3.4.15). Catalysed by BirA family transcriptional regulator, biotin operon repressor / biotin---[acetyl-CoA-carboxylase] ligase: FOB66_12260.
- Biotin sulfoxide => Biotin. Biotin sulfoxide + NADPH + H+ <=> Biotin + NADP+ + H2O (R10127, EC 1.-.-.-). Catalysed by biotin/methionine sulfoxide reductase: FOB66_13960.
